EMBL GEMs Bacillus daliensis CGMCC 1 10369: Valine, leucine and isoleucine degradation
Organism: Bacillus daliensis CGMCC 1 10369
7 reactions and 9 genes.
The model file names no subsystems; reactions are grouped by the subsystem or pathway that their identifiers have in BiGG, VMH, KEGG or MetaCyc, so a group may be only a fragment of its pathway.

1. 3-hydroxyacyl-CoA dehydratase (3-hydroxyisobutyryl-CoA) (mitochondria), EC 4.2.1.17
   H2O + 2-Methylprop-2-enoyl-CoA => (S)-3-Hydroxyisobutyryl-CoA  (cytosol)

2. 2 Methylprop 2 enoyl CoA  2 Methylbut 2 enoyl CoA, EC 4.2.1.17
   H2O + Trans-2-Methylbut-2-enoyl-CoA <=> (S)-3-Hydroxy-2-methylbutyryl-CoA  (cytosol)
   Genes: WP_090841267.1 or WP_090843588.1

3. 3 hydroxyacyl CoA dehydrogenase  2 Methylacetoacetyl CoA, EC 1.1.1.35
   NAD+ + (S)-3-Hydroxy-2-methylbutyryl-CoA <=> H+ + NADH + 2-Methyl-3-acetoacetyl-CoA  (cytosol)
   Genes: WP_090843850.1

4. 2-Methylacetyl-CoA thiolase, EC 2.3.1.9
   CoA + 2-Methyl-3-acetoacetyl-CoA => Acetyl-CoA + Propanoyl-CoA  (cytosol)
   Genes: WP_090843750.1 or WP_090843851.1

5. 2-oxoisovalerate dehydrogenase (acylating; 4-methyl-2-oxopentaoate), EC 1.2.1.25
   4-Methyl-2-oxopentanoate + CoA + NAD+ => CO2 + NADH + Isovaleryl-CoA  (cytosol)
   Genes: WP_090840659.1 and WP_090840661.1 and WP_090840663.1 and WP_090840665.1

6. 2-oxoisovalerate dehydrogenase (acylating; 3-methyl-2-oxobutanoate), EC 1.2.1.25
   3-Methyl-2-oxobutanoate + CoA + NAD+ => CO2 + NADH + Isobutyryl-CoA  (cytosol)
   Genes: WP_090840659.1 and WP_090840661.1 and WP_090840663.1 and WP_090840665.1

7. 2-oxoisovalerate dehydrogenase (acylating; 3-methyl-2-oxopentanoate), EC 1.2.1.25
   (S)-3-Methyl-2-oxopentanoate + CoA + NAD+ => CO2 + NADH + 2-Methylbutanoyl-CoA  (cytosol)
   Genes: WP_090840659.1 and WP_090840661.1 and WP_090840663.1 and WP_090840665.1

Genes: WP_090841267.1, WP_090843588.1, WP_090843850.1, WP_090843750.1, WP_090843851.1, WP_090840659.1, WP_090840661.1, WP_090840663.1, WP_090840665.1